Selenocysteinyl-tRNA(Sec) biosynthesis in Leuconostoc fallax

Class: Aminoacyl-tRNA biosynthesis. Proteins placed by automatic annotation (unreviewed entries).

Sub-pathway: L-seryl-tRNA(Sec) from L-serine and tRNA(Sec)
Step 1 of 1: serine--tRNA ligase (EC 6.1.1.11). Genes: serS (C5L23_000756, A0A4R5NAC9)
  tRNA(Ser) + L-serine + ATP = L-seryl-tRNA(Ser) + AMP + diphosphate + H(+) [RHEA:12292]
  tRNA(Sec) + L-serine + ATP = L-seryl-tRNA(Sec) + AMP + diphosphate + H(+) [RHEA:42580]
